L-valine biosynthesis in Paracoccus aminovorans

Class: Amino-acid biosynthesis. Proteins placed by automatic annotation (unreviewed entries).

Sub-pathway: L-valine from pyruvate
Step 1 of 4: acetolactate synthase (EC 2.2.1.6). Genes: SAMN04488021_10194 (A0A1I2X562), SAMN04488021_10193 (A0A1I2X7F3)
  2 pyruvate + H(+) = (2S)-2-acetolactate + CO2 [RHEA:25249]
Step 2 of 4: ketol-acid reductoisomerase (NADP(+)) (EC 1.1.1.86); ketol-acid reductoisomerase [NAD(P)(+)] (EC 1.1.1.383). Genes: ilvC (SAMN04488021_13311, A0A1I3CSE4)
  (2R)-2,3-dihydroxy-3-methylbutanoate + NADP(+) = (2S)-2-acetolactate + NADPH + H(+) [RHEA:22068]
  (2R,3R)-2,3-dihydroxy-3-methylpentanoate + NADP(+) = (S)-2-ethyl-2-hydroxy-3-oxobutanoate + NADPH + H(+) [RHEA:13493]
Step 3 of 4: dihydroxy-acid dehydratase (EC 4.2.1.9). Genes: ilvD (SAMN04488021_10725, A0A1I2Z3Y1)
  (2R,3R)-2,3-dihydroxy-3-methylpentanoate = (S)-3-methyl-2-oxopentanoate + H2O [RHEA:27694]
  (2R)-2,3-dihydroxy-3-methylbutanoate = 3-methyl-2-oxobutanoate + H2O [RHEA:24809]
Step 4 of 4: branched-chain-amino-acid transaminase (EC 2.6.1.42). Genes: ilvE (SAMN04488021_14522, A0A1I3E6J1)
  L-leucine + 2-oxoglutarate = 4-methyl-2-oxopentanoate + L-glutamate [RHEA:18321]
  L-isoleucine + 2-oxoglutarate = (S)-3-methyl-2-oxopentanoate + L-glutamate [RHEA:24801]
  L-valine + 2-oxoglutarate = 3-methyl-2-oxobutanoate + L-glutamate [RHEA:24813]
